A KEGG organism pathway
Organism: Enterobacter asburiae L1 (Prokaryotes > Bacteria > Enterobacteria > Enterobacter)
Projected from a reference pathway through KEGG orthologs, so not all of it need apply to this organism.

Reactions
L-Aspartate => L-Asparagine. ATP + L-Aspartate + Ammonia <=> AMP + Diphosphate + L-Asparagine (R00483, EC 6.3.1.1). Catalysed by aspartate--ammonia ligase: DI57_18630.
L-Asparagine => L-Aspartate. L-Asparagine + H2O <=> L-Aspartate + Ammonia (R00485, EC 3.5.1.1). Catalysed by L-asparaginase: ansA (DI57_09970); L-asparaginase / beta-aspartyl-peptidase: DI57_11740.
3-Cyano-L-alanine => gamma-Glutamyl-beta-cyanoalanine. 3-Cyano-L-alanine + L-Glutamate <=> gamma-Glutamyl-beta-cyanoalanine + H2O (R03970, EC 2.3.2.2). Catalysed by gamma-glutamyltranspeptidase / glutathione hydrolase: DI57_14295, ggt (DI57_17105).
3-Aminopropiononitrile => gamma-Glutamyl-beta-aminopropiononitrile. 3-Aminopropiononitrile + L-Glutamate <=> gamma-Glutamyl-beta-aminopropiononitrile + H2O (R03971, EC 2.3.2.2). Catalysed by gamma-glutamyltranspeptidase / glutathione hydrolase: DI57_14295, ggt.
Dhurrin => (S)-4-Hydroxymandelonitrile. Dhurrin + H2O <=> (S)-4-Hydroxymandelonitrile + beta-D-Glucose (R10035, EC 3.2.1.21). Catalysed by beta-glucosidase: DI57_04270; beta-glucosidase: DI57_04680.
Glycine <=> L-Serine. 5,10-Methylenetetrahydrofolate + Glycine + H2O <=> Tetrahydrofolate + L-Serine (R00945, EC 2.1.2.1). Catalysed by glycine hydroxymethyltransferase: DI57_02640.
Prunasin => Mandelonitrile. Prunasin + H2O <=> Mandelonitrile + D-Glucose (R02558, EC 3.2.1.21). Catalysed by beta-glucosidase: DI57_04270; beta-glucosidase: DI57_04680.
Amygdalin => Prunasin. Prunasin + D-Glucose <=> Amygdalin + H2O (R02985, EC 3.2.1.21). Catalysed by beta-glucosidase: DI57_04270; beta-glucosidase: DI57_04680.
Lotaustralin => (2R)-2-Hydroxy-2-methylbutanenitrile. Lotaustralin + H2O <=> (2R)-2-Hydroxy-2-methylbutanenitrile + beta-D-Glucose (R10039, EC 3.2.1.21). Catalysed by beta-glucosidase: DI57_04270; beta-glucosidase: DI57_04680.
Linamarin => Acetone cyanohydrin. Linamarin + H2O <=> Acetone cyanohydrin + beta-D-Glucose (R10040, EC 3.2.1.21). Catalysed by beta-glucosidase: DI57_04270; beta-glucosidase: DI57_04680.

This pathway is Cyanoamino acid metabolism - Enterobacter asburiae L1.
KEGG pathway eau00460
Class: Metabolism > Metabolism of other amino acids
